Pathway: Biosynthesis of unsaturated fatty acids - Devosia rhodophyticola
KEGG pathway drp01040
Organism: Devosia rhodophyticola (Prokaryotes > Bacteria > Alphaproteobacteria > Devosia)
Genes are placed on KEGG's reference pathway by orthology. The organism may not use every step.
Class: Metabolism > Lipid metabolism

Reactions
- Palmitoyl-CoA => Hexadecanoic acid. Palmitoyl-CoA + H2O <=> CoA + Hexadecanoic acid (R01274, EC 3.1.2.2, 3.1.2.-). Catalysed by acyl-CoA thioesterase I: PSQ90_02230; acyl-CoA thioesterase: PSQ90_12650.
